Protein glycosylation in Streptomyces arboris

Class: Protein modification. Proteins placed by automatic annotation (unreviewed entries).

Other members. Genes: F5983_16950 (A0A5N5EKS8)
